phospholipases

Organism: Oryza sativa japonica Nipponbare
Source: RiceCyc 3.0 (computationally predicted pathway/genome database)

Reaction steps:
1. a phosphatidylcholine + H2O => a 1-lyso-2-acyl-sn-glycero-3-phosphocholine + a carboxylate (EC 3.1.1.32; PHOSPHOLIPASE-A1-RXN)
   enzyme: phospholipase A1, encoded by LOC_Os08g01920.1 (LOC_OS08G01920.1)
2. a phosphatidylcholine + H2O => a 1-acyl-2-lyso-glycerophosphocholine + a carboxylate (EC 3.1.1.4; PHOSPHOLIPASE-A2-RXN)
   enzyme: expressed protein, encoded by LOC_Os09g04880.1 (LOC_OS09G04880.1), LOC_Os03g17260.1 (LOC_OS03G17260.1)
   enzyme: phospholipase A2, encoded by LOC_Os01g40070.1 (LOC_OS01G40070.1), LOC_Os05g09150.1 (LOC_OS05G09150.1), LOC_Os05g09240.1 (LOC_OS05G09240.1), LOC_Os05g09280.1 (LOC_OS05G09280.1), LOC_Os03g50030.1 (LOC_OS03G50030.1), LOC_Os05g09210.1 (LOC_OS05G09210.1), LOC_Os02g58500.1 (LOC_OS02G58500.1), LOC_Os04g33520.1 (LOC_OS04G33520.1), LOC_Os11g34440.1 (LOC_OS11G34440.1)
   enzyme: pentatricopeptide repeat protein PPR868-14, putative, encoded by LOC_Os01g40680.1 (LOC_OS01G40680.1)
   enzyme: 50S ribosomal protein L12-1, chloroplast precursor, putative, expressed, encoded by LOC_Os01g47330.1 (LOC_OS01G47330.1)
   enzyme: NAD+ kinase, encoded by LOC_Os05g32210.1 (LOC_OS05G32210.1)
   enzyme: transposon protein, putative, CACTA, En/Spm sub-class, expressed, encoded by LOC_Os05g51520.1 (LOC_OS05G51520.1), LOC_Os01g09220.1 (LOC_OS01G09220.1)
   enzyme: cysteine protease 1 precursor, putative, expressed, encoded by LOC_Os04g57440.1 (LOC_OS04G57440.1), LOC_Os04g57490.1 (LOC_OS04G57490.1)
   enzyme: diacylglycerol-activated phospholipid-dependent protein kinase C inhibitor activity, encoded by LOC_Os03g50290.1 (LOC_OS03G50290.1)
3. a phosphatidylcholine + H2O => an L-phosphatidate + choline (EC 3.1.4.4; PHOSCHOL-RXN)
   enzyme: phospholipase D, encoded by LOC_Os10g38060.1 (LOC_OS10G38060.1), LOC_Os09g25390.1 (LOC_OS09G25390.1), LOC_Os09g37100.1 (LOC_OS09G37100.1), LOC_Os06g40170.1 (LOC_OS06G40170.1), LOC_Os06g40180.1 (LOC_OS06G40180.1), LOC_Os06g40190.1 (LOC_OS06G40190.1), LOC_Os05g07880.1 (LOC_OS05G07880.1), LOC_Os03g02740.1 (LOC_OS03G02740.1), LOC_Os05g29050.1 (LOC_OS05G29050.1), LOC_Os01g07760.1 (LOC_OS01G07760.1), LOC_Os01g20860.1 (LOC_OS01G20860.1)
   enzyme: phospholipase D beta 1, putative, expressed, encoded by LOC_Os07g15680.1 (LOC_OS07G15680.1)
   enzyme: phospholipase D alpha 1, putative, expressed, encoded by LOC_Os03g27370.1 (LOC_OS03G27370.1)
   enzyme: phospholipase D gamma 3, putative, expressed, encoded by LOC_Os03g62410.1 (LOC_OS03G62410.1)
4. 1-phosphatidyl-1D-myo-inositol 4,5-bisphosphate + H2O => a 1,2-diacylglycerol + D-myo-inositol (1,4,5)-trisphosphate (EC 3.1.4.11; 3.1.4.11-RXN)
   enzyme: phosphoinositide phospholipase C, encoded by LOC_Os07g49330.1 (LOC_OS07G49330.1), LOC_Os05g03610.1 (LOC_OS05G03610.1), LOC_Os03g18010.1 (LOC_OS03G18010.1), LOC_Os12g37560.1 (LOC_OS12G37560.1)

Genes (38): LOC_Os08g01920.1, LOC_Os09g04880.1, LOC_Os01g40070.1, LOC_Os01g40680.1, LOC_Os01g47330.1, LOC_Os05g09150.1, LOC_Os05g09240.1, LOC_Os05g09280.1, LOC_Os05g32210.1, LOC_Os05g51520.1, LOC_Os04g57440.1, LOC_Os04g57490.1, LOC_Os03g17260.1, LOC_Os03g50030.1, LOC_Os03g50290.1, LOC_Os05g09210.1, LOC_Os02g58500.1, LOC_Os04g33520.1, LOC_Os01g09220.1, LOC_Os11g34440.1, LOC_Os10g38060.1, LOC_Os09g25390.1, LOC_Os09g37100.1, LOC_Os07g15680.1, LOC_Os06g40170.1, LOC_Os06g40180.1, LOC_Os06g40190.1, LOC_Os05g07880.1, LOC_Os03g02740.1, LOC_Os03g27370.1, LOC_Os03g62410.1, LOC_Os05g29050.1, LOC_Os01g07760.1, LOC_Os01g20860.1, LOC_Os07g49330.1, LOC_Os05g03610.1, LOC_Os03g18010.1, LOC_Os12g37560.1

Identifier: LIPASYN-PWY
Synonyms: phospholipase pathway
Pathway class: Fatty Acid and Lipids Degradation
Expected taxonomic range: Eukaryota; Bacteria; Archaea
Evidence: computational
